Pathway: D-Amino acid metabolism - Plantibacter sp. PA-3-X8
KEGG pathway plap00470
Organism: Plantibacter sp. PA-3-X8 (Prokaryotes > Bacteria > Actinomycetota > Plantibacter)
Projected from a reference pathway through KEGG orthologs, so not all of it need apply to this organism.
Only part of this genome's gene assignments is listed here.
Class: Metabolism > Metabolism of other amino acids

Reactions:
* cis-4-Hydroxy-D-proline => 1-Pyrroline-4-hydroxy-2-carboxylate. cis-4-Hydroxy-D-proline + Acceptor <=> 1-Pyrroline-4-hydroxy-2-carboxylate + Reduced acceptor (R11428, EC 1.5.99.-). Catalysed by D-hydroxyproline dehydrogenase subunit beta: EAO79_09070; D-hydroxyproline dehydrogenase subunit alpha: EAO79_09080.
* 1-Pyrroline-4-hydroxy-2-carboxylate => 2,5-Dioxopentanoate. 1-Pyrroline-4-hydroxy-2-carboxylate + H2O <=> 2,5-Dioxopentanoate + Ammonia (R02280, EC 3.5.4.22). Catalysed by 1-pyrroline-4-hydroxy-2-carboxylate deaminase: EAO79_09085.
* L-Alanine <=> D-Alanine (R00401, EC 5.1.1.1). Catalysed by alanine racemase: alr (EAO79_09510).
* D-Alanine => D-Alanyl-D-alanine. ATP + 2 D-Alanine <=> ADP + Orthophosphate + D-Alanyl-D-alanine (R01150, EC 6.3.2.4). Catalysed by D-alanine-D-alanine ligase: EAO79_11800.
* D-Glutamine => D-Glutamate. D-Glutamine + H2O <=> D-Glutamate + Ammonia (R01579, EC 3.5.1.2). Catalysed by phosphoribosylformylglycinamidine synthase subunit PurQ / glutaminase: purQ (EAO79_08080).
* D-Glutamate => UDP-N-acetylmuramoyl-L-alanyl-D-glutamate. ATP + UDP-N-acetylmuramoyl-L-alanine + D-Glutamate <=> ADP + Orthophosphate + UDP-N-acetylmuramoyl-L-alanyl-D-glutamate (R02783, EC 6.3.2.9). Catalysed by UDP-N-acetylmuramoylalanine--D-glutamate ligase: EAO79_14585.
* L-Glutamate <=> D-Glutamate (R00260, EC 5.1.1.3). Catalysed by glutamate racemase: EAO79_11375.
* L-Proline <=> D-Proline (R01255, EC 5.1.1.4). Catalysed by proline racemase: EAO79_09090.
* LL-2,6-Diaminoheptanedioate <=> meso-2,6-Diaminoheptanedioate (R02735, EC 5.1.1.7). Catalysed by diaminopimelate epimerase: EAO79_15425.
* meso-2,6-Diaminoheptanedioate => L-Lysine. meso-2,6-Diaminoheptanedioate <=> L-Lysine + CO2 (R00451, EC 4.1.1.20). Catalysed by diaminopimelate decarboxylase: lysA (EAO79_16205).
